Adenosylcobalamin biosynthesis in Eubacterium barkeri

Class: Cofactor biosynthesis. Proteins placed by automatic annotation (unreviewed entries).

Sub-pathway: cob(II)yrinate a,c-diamide from sirohydrochlorin (anaerobic route)
Step 6 of 10: cobalt-precorrin-5B (C(1))-methyltransferase (EC 2.1.1.195). Genes: cbiD (SAMN04488579_11042, A0A1H3FHY4)
  Co-precorrin-5B + S-adenosyl-L-methionine = Co-precorrin-6A + S-adenosyl-L-homocysteine [RHEA:26285]
Step 10 of 10: cobyrinate a,c-diamide synthase (glutamine-hydrolyzing) (EC 6.3.5.11). Genes: cbiA (SAMN04488579_11046, A0A1H3FFK8)
  cob(II)yrinate + 2 L-glutamine + 2 ATP + 2 H2O = cob(II)yrinate a,c diamide + 2 L-glutamate + 2 ADP + 2 phosphate + 2 H(+) [RHEA:26289]

Sub-pathway: adenosylcobalamin from cob(II)yrinate a,c-diamide
Step 5 of 7: adenosylcobinamide-phosphate guanylyltransferase (EC 2.7.7.62); adenosylcobinamide kinase (EC 2.7.1.156). Genes: SAMN04488579_11025 (A0A1H3FEG7)
  adenosylcob(III)inamide phosphate + GTP + H(+) = adenosylcob(III)inamide-GDP + diphosphate [RHEA:22712]
  adenosylcob(III)inamide + GTP = adenosylcob(III)inamide phosphate + GDP + H(+) [RHEA:15765]
  adenosylcob(III)inamide + ATP = adenosylcob(III)inamide phosphate + ADP + H(+) [RHEA:15769]
Step 7 of 7: adenosylcobinamide-GDP ribazoletransferase (EC 2.7.8.26). Genes: cobS (SAMN04488579_102167, A0A1H3BQ43)
  alpha-ribazole 5'-phosphate + adenosylcob(III)inamide-GDP = adenosylcob(III)alamin 5'-phosphate + GMP + H(+) [RHEA:23560]
  alpha-ribazole + adenosylcob(III)inamide-GDP = adenosylcob(III)alamin + GMP + H(+) [RHEA:16049]

Not placed at a step:
Other members. Genes: cobD (SAMN04488579_11027, A0A1H3FEB8), cobQ (SAMN04488579_11028, A0A1H3FEP8), SAMN04488579_11029 (A0A1H3FF53), SAMN04488579_11040 (A0A1H3FFB4), SAMN04488579_11032 (A0A1H3FFC7), SAMN04488579_11041 (A0A1H3FFQ2), cbiN (SAMN04488579_11051, A0A1H3FG50), cbiM (SAMN04488579_11052, A0A1H3FGF2), SAMN04488579_11030 (A0A1H3FH11), SAMN04488579_11044 (A0A1H3FHC1), SAMN04488579_11043 (A0A1H3FHY3)
